MapMan bin: Lipid metabolism > fatty acid biosynthesis > mitochondrial fatty acid synthase (mtFAS) system > acyl carrier protein (mtACP)
Species: Medicago truncatula
Database: MapMan bin assignment (PLAZA 5.0)
Identifier: 5.1.5.1
Parent bin: Lipid metabolism > fatty acid biosynthesis > mitochondrial fatty acid synthase (mtFAS) system

Genes assigned to this bin (4):
Medtr0446s0010, Medtr4g133928, Medtr7g080390, Medtr7g080760
